Organism: Rattus norvegicus (translated from human by orthology)
Evidence: text mining, prediction, high-throughput screens or automatic expansion of pathway diagrams; not curated as such by hand

Text-mined or predicted regulation:
- Csnk1e acts on [this gene product] [NetworKIN; PMID 17570479]
- A6HC66 regulates transcription of [this gene product] [ARACNe-GTEx, HTRIdb, PAZAR, DoRothEA confidence D; PMID 19828020]
- E2f4 regulates transcription of [this gene product] [HTRIdb, PAZAR, DoRothEA confidence D; PMID 17531812]
- Transcription factors without a cited paper, each regulates transcription of [this gene product]: A0A8I5ZMQ8, Ets1, Hnf4a, Spi1 [PAZAR, DoRothEA confidence D]; A0A8I5ZPH2 [ReMap, DoRothEA confidence D]; Max, Myc, Sin3a [ENCODE-proximal]

Target: Ddx21
Identifier: Q3B8Q1
Protein name: Nucleolar RNA helicase 2